Organism: Erigeron canadensis
Source: MapMan bin assignment (PLAZA 5.0)

Endoplasmic reticulum-plasma membrane transfer (7):
ECA232G1536, ECA233G0196, ECA233G1080, ECA233G5594, ECA236G1393, ECA240G2865, ECA246G0512

Endoplasmic reticulum-plastid transfer (26):
ECA246G5198 ECA240G1856 ECA247G3988 ECA247G2824 ECA232G4773 ECA236G0995 ECA240G3075 ECA240G3800 ECA232G4627 ECA246G3509 ECA233G3743 ECA233G4499 ECA233G4366 ECA246G2145 ECA238G3148 ECA234G4847 ECA233G4758 ECA236G1596 ECA246G4711 ECA232G3023 ECA233G4875 ECA248G1739 ECA233G6095 ECA246G1287 ECA246G0582
ECA234G0995

Fatty acid export protein (4):
ECA236G0648, ECA236G1052, ECA240G3656, ECA247G2236

Peroxisomal fatty acid transporter (2):
ECA233G3468, ECA233G2957

Fatty acid transporter (1):
ECA247G0979

MapMan bin: Lipid metabolism > lipid trafficking
Identifier: 5.8
Parent bin: Lipid metabolism
Child terms with annotated genes: Lipid metabolism > lipid trafficking > endoplasmic reticulum-plasma membrane lipid transfer (7); Lipid metabolism > lipid trafficking > endoplasmic reticulum-plastid lipid transfer (26); Lipid metabolism > lipid trafficking > fatty acid export protein (FAX) (4); Lipid metabolism > lipid trafficking > peroxisomal fatty acid transporter (PXA1) (2); Lipid metabolism > lipid trafficking > fatty acid transporter (ABCA) (1)
